Organism: Clostridium chauvoei JF4335. Proteins placed by automatic annotation (unreviewed entries).

Member: tRNA (guanine(46)-N(7))-methyltransferase (EC 2.1.1.33). Genes: trmB (CCH01_18400, S6FAY3)
  guanosine(46) in tRNA + S-adenosyl-L-methionine = N(7)-methylguanosine(46) in tRNA + S-adenosyl-L-homocysteine [RHEA:42708]

Pathway: N(7)-methylguanine-tRNA biosynthesis (trna modification) in Clostridium chauvoei JF4335.
